A KEGG organism pathway
Organism: Scophthalmus maximus (turbot) (Eukaryotes > Animals > Fishes > other Teleostei)
Projected from a reference pathway through KEGG orthologs, so not all of it need apply to this organism.

Reactions:
* cis-4-Hydroxy-D-proline => 1-Pyrroline-4-hydroxy-2-carboxylate. cis-4-Hydroxy-D-proline + Oxygen <=> 1-Pyrroline-4-hydroxy-2-carboxylate + Hydrogen peroxide (R04221, EC 1.4.3.3). Catalysed by D-amino-acid oxidase: 118313548.
* D-Ornithine => 5-Amino-2-oxopentanoic acid. D-Ornithine + H2O + Oxygen <=> 5-Amino-2-oxopentanoic acid + Ammonia + Hydrogen peroxide (R02457, EC 1.4.3.3). Catalysed by D-amino-acid oxidase: 118313548.
* D-Arginine => 5-Guanidino-2-oxopentanoate. D-Arginine + H2O + Oxygen <=> 5-Guanidino-2-oxopentanoate + Ammonia + Hydrogen peroxide (R02923, EC 1.4.3.3). Catalysed by D-amino-acid oxidase: 118313548.
* D-Aspartate => Oxaloacetate. D-Aspartate + H2O + Oxygen <=> Oxaloacetate + Ammonia + Hydrogen peroxide (R00359, EC 1.4.3.1). Catalysed by D-aspartate oxidase: ddo (118285941).
* D-Glutamine => D-Glutamate. D-Glutamine + H2O <=> D-Glutamate + Ammonia (R01579, EC 3.5.1.2). Catalysed by glutaminase: glsb (118283059), gls2b (118309993), 118316731, 118318682.
* D-Glutamate => 5-Oxo-D-proline. D-Glutamate <=> 5-Oxo-D-proline + H2O (R01583, EC 4.2.1.48). Catalysed by D-glutamate cyclase: dglucy (118285923).
* D-Serine <=> Pyruvate. D-Serine <=> Pyruvate + Ammonia (R00221, EC 4.3.1.18). Catalysed by D-serine ammonia-lyase: zgc:162816 (118311513).
* D-Proline => 1-Pyrroline-2-carboxylate. D-Proline + Oxygen <=> 1-Pyrroline-2-carboxylate + Hydrogen peroxide (R02894, EC 1.4.3.3). Catalysed by D-amino-acid oxidase: 118313548.

Name of this pathway: D-Amino acid metabolism - Scophthalmus maximus (turbot)
KEGG pathway smau00470
Class: Metabolism > Metabolism of other amino acids
